Adenosylcobalamin biosynthesis in Bacteroides ovatus

Class: Cofactor biosynthesis. Proteins placed by automatic annotation (unreviewed entries).

Sub-pathway: adenosylcobalamin from cob(II)yrinate a,c-diamide
Step 2 of 7: corrinoid adenosyltransferase (EC 2.5.1.17). Genes: F3D66_19375 (A0A139LFM1)
  2 cob(II)alamin + reduced [electron-transfer flavoprotein] + 2 ATP = 2 adenosylcob(III)alamin + 2 triphosphate + oxidized [electron-transfer flavoprotein] + 3 H(+) [RHEA:28671]
  2 cob(II)yrinate a,c diamide + reduced [electron-transfer flavoprotein] + 2 ATP = 2 adenosylcob(III)yrinate a,c-diamide + 2 triphosphate + oxidized [electron-transfer flavoprotein] + 3 H(+) [RHEA:11528]
Step 7 of 7: adenosylcobinamide-GDP ribazoletransferase (EC 2.7.8.26). Genes: cobS (F3D66_25545, A0A5M5D0W9)
  alpha-ribazole 5'-phosphate + adenosylcob(III)inamide-GDP = adenosylcob(III)alamin 5'-phosphate + GMP + H(+) [RHEA:23560]
  alpha-ribazole + adenosylcob(III)inamide-GDP = adenosylcob(III)alamin + GMP + H(+) [RHEA:16049]
